D-glucarate degradation in Pandoraea eparura

Class: Carbohydrate acid metabolism. Proteins placed by automatic annotation (unreviewed entries).

Sub-pathway: 2,5-dioxopentanoate from D-glucarate
Step 1 of 2: glucarate dehydratase (EC 4.2.1.40). Genes: gudD_2 (PEP31012_00404, A0A5E4RVM2)
  D-glucarate = 5-dehydro-4-deoxy-D-glucarate + H2O [RHEA:14573]
Step 2 of 2: 5-dehydro-4-deoxyglucarate dehydratase (EC 4.2.1.41). Genes: PEP31012_00419 (A0A5E4RVD4)
  5-dehydro-4-deoxy-D-glucarate + H(+) = 2,5-dioxopentanoate + CO2 + H2O [RHEA:24608]
